Organism: Solitalea koreensis. Proteins placed by automatic annotation (unreviewed entries).

Member: anhydro-N-acetylmuramic acid kinase (EC 2.7.1.170). Genes: anmK (SAMN06265350_101588, A0A521B0L7)
  1,6-anhydro-N-acetyl-beta-muramate + ATP + H2O = N-acetyl-D-muramate 6-phosphate + ADP + H(+) [RHEA:24952]

Pathway: peptidoglycan recycling (cell wall biogenesis) in Solitalea koreensis.
